Propanoate degradation in Candidatus Macondimonas diazotrophica

Class: Organic acid metabolism. Proteins placed by automatic annotation (unreviewed entries).

Member: aconitate hydratase (EC 4.2.1.3); 2-methylcitrate dehydratase (EC 4.2.1.79). Genes: E4680_01100 (A0A4Z0FD29)
  citrate = D-threo-isocitrate [RHEA:10336]
  (2S,3S)-2-methylcitrate = 2-methyl-cis-aconitate + H2O [RHEA:17725]
Member: methylisocitrate lyase (EC 4.1.3.30). Genes: prpB (E4680_01110, A0A4Z0FCA4)
  (2S,3R)-3-hydroxybutane-1,2,3-tricarboxylate = pyruvate + succinate [RHEA:16809]
